Organism: Edaphobacter flagellatus HZ411, genome GCF_025264665.1 (Acidobacteriota); 4 of 8 orthologous groups of one pathway present.

- UbiE, Ubiquinone/menaquinone biosynthesis C-methylase UbiE/MenG (COG2226): KFE13_RS01185 (WP_260705300.1, 251 aa), KFE13_RS02230 (WP_260705499.1, 2535 aa), KFE13_RS03315 (WP_260705753.1, 296 aa), KFE13_RS12175 (WP_260703389.1, 210 aa), KFE13_RS14605 (WP_260703830.1, 257 aa)
- CypX, Cytochrome P450 (COG2124; EC 1.14.14.46): KFE13_RS02850 (WP_260705631.1, 455 aa)
- BioF, 7-keto-8-aminopelargonate synthetase (COG0156; EC 2.3.1.47): KFE13_RS01810 (WP_260705416.1, 394 aa)
- BirA2, Biotin-protein ligase (COG0340; EC 6.3.4.15): KFE13_RS06440 (WP_260706341.1, 269 aa)
Not found in this genome: BioW (COG1424), BioA (COG0161), BioD (COG0132), BioB (COG0502)

Pathway or system: Biotin biosynthesis.
